Organism: Segniliparus rugosus ATCC BAA-974. Proteins placed by automatic annotation (unreviewed entries).

Other members. Genes: HMPREF9336_02997 (E5XU25)

Pathway: dTDP-L-rhamnose biosynthesis (carbohydrate biosynthesis) in Segniliparus rugosus ATCC BAA-974.
